Menaquinone biosynthesis in Parapusillimonas granuli

Class: Quinol/quinone metabolism. Proteins placed by automatic annotation (unreviewed entries).

Sub-pathway: menaquinol from 1,4-dihydroxy-2-naphthoate
Step 2 of 2: demethylmenaquinone methyltransferase (EC 2.1.1.163); 2-methoxy-6-polyprenyl-1,4-benzoquinol methylase (EC 2.1.1.201). Genes: ubiE (H0A72_06120, A0A853FWA1)
  a 2-demethylmenaquinol + S-adenosyl-L-methionine = a menaquinol + S-adenosyl-L-homocysteine + H(+) [RHEA:42640]
  a 2-methoxy-6-(all-trans-polyprenyl)benzene-1,4-diol + S-adenosyl-L-methionine = a 5-methoxy-2-methyl-3-(all-trans-polyprenyl)benzene-1,4-diol + S-adenosyl-L-homocysteine + H(+) [RHEA:28286]
